Biosynthesis of DPAn-3-derived protectins and resolvins

Organism: Xenopus tropicalis
Source: Reactome R-XTR-9026286; GO: lipoxygenase pathway (GO:0019372)

Inferred computationally, by protein orthology, from the curated human pathway; names of forms and residue numbers follow that pathway's proteins.

Evidence (PubMed): 28408222, 23736886, 28602942, 12391014

Part of: Biosynthesis of DPAn-3 SPMs

Steps, following the curated links (steps without a link are placed after those that make their inputs):

(1) ALOX5 oxidises 17(S)-Hp-DPAn-3 to 7,17-diHp-DPAn-3
Equation: 17(S)-Hp-DPAn-3 + O2 → 7,17-diHp-DPAn-3
Takes place in: cytosol
Enzyme or catalyst: ALOX5(1-674), oxidoreductase activity, acting on single donors with incorporation of molecular oxygen (EC 1.13)
Where:
  17(S)-Hp-DPAn-3 = (7Z,10Z,13Z,15E,17S,19Z)-17-hydroperoxydocosapentaenoate
  7,17-diHp-DPAn-3 = (8E,10Z,13Z,15E,19Z)-7,17-bis(hydroperoxy)docosapentaenoate
Evidence (PubMed): 23736886
Next: step 2

(2) ALOX5 dehydrogenates 7,17-diHp-DPAn-3 to 7,8-epoxy,17-HDPAn-3
Equation: 7,17-diHp-DPAn-3 + NADP+ → 7,8-epoxy,17-HDPAn-3 + NADPH
Takes place in: cytosol
Enzyme or catalyst: ALOX5(1-674), oxidoreductase activity, acting on single donors with incorporation of molecular oxygen (EC 1.13)
Where:
  7,8-epoxy,17-HDPAn-3 = 7,8-epoxy,17-hydroxy-(9E,11E,13Z,15E,19Z)-docosapentaenoate
Evidence (PubMed): 23736886

(3) ALOX5 dehydrogenates 17(S)-Hp-DPAn-3 to 16(S),17(S)-epoxy-DPAn-3
Equation: 17(S)-Hp-DPAn-3 + NADP+ → 16(S),17(S)-epoxy-DPAn-3 + NADPH
Takes place in: cytosol
Enzyme or catalyst: ALOX5(1-674), oxidoreductase activity, acting on single donors with incorporation of molecular oxygen (EC 1.13)
Where:
  16(S),17(S)-epoxy-DPAn-3 = (16S,17S)-epoxy-(7Z,10Z,12E,14E,19Z)-docosapentaenoate
Evidence (PubMed): 23736886, 24576195, 28980694

Genes (1): alox5